Lipoprotein biosynthesis (signal peptide cleavage) in Streptomyces zhaozhouensis

Class: Protein modification. Proteins placed by automatic annotation (unreviewed entries).

Other members. Genes: lspA (SAMN06297387_101259, A0A286DJ73)
